Ribosome - Intestinibacillus sp. NTUH-41-i26
KEGG pathway int03010
Organism: Intestinibacillus sp. NTUH-41-i26 (Prokaryotes > Bacteria > Clostridia > Intestinibacillus)
Derived from the reference map by orthology, which does not show that the pathway is active here.
Class: Genetic Information Processing > Translation

[Genes]
- RX717_01030: hypothetical protein [K02945]
- RX717_03215: hypothetical protein [K02945]
- RX717_09085: bifunctional 4-hydroxy-3-methylbut-2-enyl diphosphate reductase/30S ribosomal protein S1 [K02945]
- rpsB (RX717_07565): 30S ribosomal protein S2 [K02967]
- rpsC (RX717_13520): 30S ribosomal protein S3 [K02982]
- rpsD (RX717_13410): 30S ribosomal protein S4 [K02986]
- rpsE (RX717_13465): 30S ribosomal protein S5 [K02988]
- rpsF (RX717_00020): 30S ribosomal protein S6 [K02990]
- rpsG (RX717_09265): 30S ribosomal protein S7 [K02992]
- rpsH (RX717_13480): 30S ribosomal protein S8 [K02994]
- rpsI (RX717_03015): 30S ribosomal protein S9 [K02996]
- rpsJ (RX717_13555): 30S ribosomal protein S10 [K02946]
- rpsK (RX717_13415): 30S ribosomal protein S11 [K02948]
- rpsL (RX717_09270): 30S ribosomal protein S12 [K02950]
- rpsM (RX717_13420): 30S ribosomal protein S13 [K02952]
- RX717_13485: type Z 30S ribosomal protein S14 [K02954]
- rpsO (RX717_02435): 30S ribosomal protein S15 [K02956]
- rpsP (RX717_14650): 30S ribosomal protein S16 [K02959]
- rpsQ (RX717_13505): 30S ribosomal protein S17 [K02961]
- rpsR (RX717_00010): 30S ribosomal protein S18 [K02963]
- rpsS (RX717_13530): 30S ribosomal protein S19 [K02965]
- rpsT (RX717_06900): 30S ribosomal protein S20 [K02968]
- rpsU (RX717_05915): 30S ribosomal protein S21 [K02970]
- rplA (RX717_15275): 50S ribosomal protein L1 [K02863]
- rplB (RX717_13535): 50S ribosomal protein L2 [K02886]
- rplD (RX717_13545): 50S ribosomal protein L4 [K02926]
- rplE (RX717_13490): 50S ribosomal protein L5 [K02931]
- rplF (RX717_13475): 50S ribosomal protein L6 [K02933]
- rplL (RX717_15295): 50S ribosomal protein L7/L12 [K02935]
- rplI (RX717_08145): 50S ribosomal protein L9 [K02939]
- rplJ (RX717_15290): 50S ribosomal protein L10 [K02864]
- rplK (RX717_15270): 50S ribosomal protein L11 [K02867]
- rplM (RX717_03010): 50S ribosomal protein L13 [K02871]
- rplN (RX717_13500): 50S ribosomal protein L14 [K02874]
- rplO (RX717_13455): 50S ribosomal protein L15 [K02876]
- rplP (RX717_13515): 50S ribosomal protein L16 [K02878]
- rplQ (RX717_13400): 50S ribosomal protein L17 [K02879]
- rplR (RX717_13470): 50S ribosomal protein L18 [K02881]
- rplS (RX717_10245): 50S ribosomal protein L19 [K02884]
- rplT (RX717_10505): 50S ribosomal protein L20 [K02887]
- rplU (RX717_14620): 50S ribosomal protein L21 [K02888]
- rplV (RX717_13525): 50S ribosomal protein L22 [K02890]
- rplW (RX717_13540): 50S ribosomal protein L23 [K02892]
- rplX (RX717_13495): 50S ribosomal protein L24 [K02895]
- rpmA (RX717_14610): 50S ribosomal protein L27 [K02899]
- rpmB (RX717_08200): 50S ribosomal protein L28 [K02902]
- rpmC (RX717_13510): 50S ribosomal protein L29 [K02904]
- rpmD (RX717_13460): 50S ribosomal protein L30 [K02907]
- rpmE (RX717_10400): 50S ribosomal protein L31 [K02909]
- rpmF (RX717_10040): 50S ribosomal protein L32 [K02911]
- rpmG (RX717_15255): 50S ribosomal protein L33 [K02913]
- rpmH (RX717_15770): 50S ribosomal protein L34 [K02914]
- rpmI (RX717_10510): 50S ribosomal protein L35 [K02916]
- rpmJ (RX717_13425): 50S ribosomal protein L36 [K02919]
- RX717_09275: ribosomal L7Ae/L30e/S12e/Gadd45 family protein [K07590]
